UMP biosynthesis via de novo pathway in Mucilaginibacter rubeus

Class: Pyrimidine metabolism. Proteins placed by automatic annotation (unreviewed entries).

Sub-pathway: (S)-dihydroorotate from bicarbonate
Step 1 of 3: carbamoyl-phosphate synthase (glutamine-hydrolyzing) (EC 6.3.5.5); glutaminase (EC 3.5.1.2). Genes: carA (DEO27_030420, A0A5C1I8C1)
  hydrogencarbonate + L-glutamine + 2 ATP + H2O = carbamoyl phosphate + L-glutamate + 2 ADP + phosphate + 2 H(+) [RHEA:18633]
  L-glutamine + H2O = L-glutamate + NH4(+) [RHEA:15889]
Step 2 of 3: aspartate carbamoyltransferase (EC 2.1.3.2). Genes: pyrB (DEO27_017805, A0A5C1I1J6)
  carbamoyl phosphate + L-aspartate = N-carbamoyl-L-aspartate + phosphate + H(+) [RHEA:20013]

Sub-pathway: orotate from (S)-dihydroorotate (quinone route)
Step 1 of 1: dihydroorotate dehydrogenase (quinone) (EC 1.3.5.2). Genes: pyrD (DEO27_001255, A0A5C1HSZ8)
  (S)-dihydroorotate + a quinone = orotate + a quinol [RHEA:30187]

Sub-pathway: UMP from orotate
Step 1 of 2: orotate phosphoribosyltransferase (EC 2.4.2.10). Genes: pyrE (DEO27_009235, A0A5C1HYH1)
  orotidine 5'-phosphate + diphosphate = orotate + 5-phospho-alpha-D-ribose 1-diphosphate [RHEA:10380]
Step 2 of 2: orotidine-5'-phosphate decarboxylase (EC 4.1.1.23). Genes: pyrF (DEO27_005380, A0A5C1I9W9)
  orotidine 5'-phosphate + H(+) = UMP + CO2 [RHEA:11596]
